# RNA processing > RNA surveillance > mRNA deadenylation-dependent decay > mRNA helicase (DHH1/DDX6)

Organism: Asparagus officinalis
Source: MapMan bin assignment (PLAZA 5.0)

Genes assigned to this bin (3):
- evm.TU.AsparagusV1_01.896.V1.1
- evm.TU.AsparagusV1_04.889.V1.1
- evm.TU.AsparagusV1_07.2209.V1.1

Identifier: 16.4.2.6
Parent bin: RNA processing > RNA surveillance > mRNA deadenylation-dependent decay
